Monobactam biosynthesis - Mycolicibacterium phocaicum
KEGG pathway mphu00261
Organism: Mycolicibacterium phocaicum (Prokaryotes > Bacteria > Actinomycetota > Mycolicibacterium)
The steps and any description are KEGG's general ones. This genome's genes are matched to them by orthology.
Class: Metabolism > Biosynthesis of other secondary metabolites

## Reactions
  L-4-Hydroxyphenylglycine + L-Arginine + L-Serine => Nocardicin G. 5 ATP + 3 L-4-Hydroxyphenylglycine + L-Arginine + L-Serine + H2O <=> 5 AMP + 5 Diphosphate + Nocardicin G + L-4-Hydroxyphenylglycyl-L-arginine (R10880). Catalysed by MbtH protein: mbtH (MPHO_19720).
  L-Aspartate => 4-Phospho-L-aspartate. ATP + L-Aspartate <=> ADP + 4-Phospho-L-aspartate (R00480, EC 2.7.2.4). Catalysed by aspartate kinase: ask (MPHO_41440).
  Sulfate => Adenylyl sulfate. ATP + Sulfate <=> Diphosphate + Adenylyl sulfate (R00529, EC 2.7.7.4). Catalysed by bifunctional enzyme CysN/CysC: cysNC (MPHO_23480), MPHO_32740; sulfate adenylyltransferase subunit 2: cysD (MPHO_23490), MPHO_32730.
  Pyruvate + L-Aspartate 4-semialdehyde => (2S,4S)-4-Hydroxy-2,3,4,5-tetrahydrodipicolinate. L-Aspartate 4-semialdehyde + Pyruvate <=> (2S,4S)-4-Hydroxy-2,3,4,5-tetrahydrodipicolinate + H2O (R10147, EC 4.3.3.7). Catalysed by 4-hydroxy-tetrahydrodipicolinate synthase: dapA (MPHO_12860), MPHO_25180.
  (2S,4S)-4-Hydroxy-2,3,4,5-tetrahydrodipicolinate => 2,3,4,5-Tetrahydrodipicolinate. 2,3,4,5-Tetrahydrodipicolinate + NAD+ + H2O <=> (2S,4S)-4-Hydroxy-2,3,4,5-tetrahydrodipicolinate + NADH + H+ (R04198, EC 1.17.1.8). Catalysed by 4-hydroxy-tetrahydrodipicolinate reductase: dapB_1 (MPHO_13100), dapB_4 (MPHO_31670).
  (2S,4S)-4-Hydroxy-2,3,4,5-tetrahydrodipicolinate => 2,3,4,5-Tetrahydrodipicolinate. 2,3,4,5-Tetrahydrodipicolinate + NADP+ + H2O <=> (2S,4S)-4-Hydroxy-2,3,4,5-tetrahydrodipicolinate + NADPH + H+ (R04199, EC 1.17.1.8). Catalysed by 4-hydroxy-tetrahydrodipicolinate reductase: dapB_1, dapB_4.

## Other genes on the map
  asd (MPHO_41450): aspartate-semialdehyde dehydrogenase [K00133; EC 1.2.1.11]
